# Quorum sensing - Thalassobellus suaedae
KEGG pathway tsx02024
Organism: Thalassobellus suaedae (Prokaryotes > Bacteria > Bacteroidota > Thalassobellus)
Derived from the reference map by orthology, which does not show that the pathway is active here.
Only part of this genome's gene assignments is listed here.
Class: Cellular Processes > Cellular community - prokaryotes

Quorum sensing (QS) is a regulatory system that allows bacteria to share information about cell density and adjust gene expression accordingly. All QS bacteria produce and release chemical signal molecules called autoinducers (AIs) that increase in concentration as a function of cell density. The most commonly studied AIs belong to one of the following three categories: acylated homoserine lactones, also referred to as AI-1, used by Gram-negative bacteria; peptide signals, used by Gram-positive bacteria; and AI-2, used by both Gram-negative and Gram-positive bacteria. QS can be divided into at least 4 steps: production of AIs by the bacterial cell; release of AIs, either actively or passively, into the surrounding environment; recognition of AIs by specific receptors; and leading to changes in gene regulation once they exceed a threshold concentration. The processes controlled by QS include virulence, competence, conjugation, antibiotic production, motility, sporulation, and biofilm formation.

Genes:
- RHP49_10445: glycosyl hydrolase [K01218; EC 3.2.1.78]
- RHP49_10465: glycosyl hydrolase [K01218; EC 3.2.1.78]
- RHP49_02485: anthranilate synthase component I family protein [K01657; EC 4.1.3.27]
- RHP49_02490: aminodeoxychorismate/anthranilate synthase component II [K01658; EC 4.1.3.27]
- RHP49_02950: AMP-dependent synthetase/ligase [K01897; EC 6.2.1.3]
- RHP49_06605: ABC transporter ATP-binding protein [K02031]
- secA (RHP49_11945): (GenBank) preprotein translocase subunit SecA [K03070; EC 7.4.2.8]
- secE (RHP49_11685): preprotein translocase subunit SecE [K03073]
- secG (RHP49_09360): preprotein translocase subunit SecG [K03075]
- secY (RHP49_03755): preprotein translocase subunit SecY [K03076]
- ffh (RHP49_03655): (GenBank) signal recognition particle protein [K03106; EC 3.6.5.4]
- ftsY (RHP49_11900): fused signal recognition particle receptor [K03110]
- yajC (RHP49_12285): preprotein translocase subunit YajC [K03210]
- ribD (RHP49_12360): (GenBank) bifunctional diaminohydroxyphosphoribosylaminopyrimidine deaminase/5-amino-6-(5-phosphoribosylamino)uracil reductase RibD [K11752; EC 3.5.4.26, 1.1.1.193]
- secDF (RHP49_03540): SecD/SecF fusion protein [K12257]
